Maturity onset diabetes of the young - Myotis yumanensis (Yuma myotis)
KEGG pathway myum04950
Organism: Myotis yumanensis (Yuma myotis) (Eukaryotes > Animals > Mammals > Chiroptera)
The steps and any description are KEGG's general ones. This genome's genes are matched to them by orthology.
Class: Human Diseases > Endocrine and metabolic disease

Interactions and regulation (reference wiring, genes placed by orthology):
* Key: -> activation, -| inhibition, => induced expression, =| repressed expression, --- binding, -+- dissociation, ..> indirect effect, -/- lost interaction, ... state change.
* HHEX ..> PDX1
* PDX1 => NR5A2
* MNX1 ..> PDX1
* ONECUT1 => PDX1
* ONECUT1 => HNF1B; NEUROG3
* NEUROG3 => NKX2-2; PAX6; PAX4; NEUROD1
* NKX2-2 ..> NKX6-1
* HES1 -| NEUROG3
* FOXA2 => PDX1
* PDX1 => NKX6-1; HNF4A
* HNF4A => PKLR; SLC2A2
* MAFA => PDX1; 139017652 [INS]/139018550 [INS]
* PAX6 => PDX1; GCK; 139017652 [INS]/139018550 [INS]
* HNF1A => HNF4A; HNF4G; FOXA3
* NKX2-2 => 139017652 [INS]/139018550 [INS]; GCK
* NEUROD1 => 139017652 [INS]/139018550 [INS]; GCK

Genes:
* 139017652: insulin-like [K04526]
* 139018550: insulin-like [K04526]
* HES1 (139002209): hairy and enhancer of split 1 [K06054]
* HNF4A (139014129): hepatocyte nuclear factor 4-alpha [K07292]
* SLC2A2 (139004100): MFS transporter, SP family, solute carrier family 2 (facilitated glucose transporter), member 2 [K07593]
* PDX1 (139005222): insulin promoter factor 1 [K07594]
* MAFA (138993310): transcription factor MAFA [K07595]
* HHEX (139021496): homeobox protein HEX [K08024]
* MNX1 (139016664): homeobox protein HB9 [K08025]
* ONECUT1 (139015140): one cut domain, family member 1 (hepatocyte nuclear factor 6) [K08026]
* NR5A2 (138999215): nuclear receptor subfamily 5 group A member 2 [K08027]
* NEUROG3 (139021531): neurogenin 3 [K08028]
* NKX2-2 (139014454): homeobox protein Nkx-2.2 [K08029]
* NKX6-1 (139006705): homeobox protein Nkx-6.1 [K08030]
* PAX6 (139018990): paired box protein 6 [K08031]
* PAX4 (139016856): paired box protein 4 [K08032]
* NEUROD1 (139015625): neurogenic differentiation factor 1 [K08033]
* HNF1B (138993806): transcription factor 2, hepatocyte nuclear factor 1-beta [K08034]
* FOXA2 (139013655): forkhead box protein A2, hepatocyte nuclear factor 3-beta [K08035]
* HNF1A (138998155): transcription factor 1, hepatocyte nuclear factor 1-alpha [K08036]
* HNF4G (138993047): hepatocyte nuclear factor 4-gamma [K08037]
* FOXA3 (138999511): forkhead box protein A3, hepatocyte nuclear factor 3-gamma [K08038]
* BHLHA15 (139010196): class A basic helix-loop-helix protein 15 [K08040]
* PKLR (138996336): pyruvate kinase isozymes R/L [K12406; EC 2.7.1.40]
* GCK (139016614): glucokinase [K12407; EC 2.7.1.2]
* RFX6 (139013026): regulatory factor X 6 [K19521]
